# Chromatin organisation > post-translational histone modification > histone phosphorylation > protein kinase (Haspin)

Organism: Oryza brachyantha
Source: MapMan bin assignment (PLAZA 5.0)

Genes assigned to this bin (1):
- OB07G29210

Identifier: 12.3.5.3
Parent bin: Chromatin organisation > post-translational histone modification > histone phosphorylation
